Ribosome - Paracidovorax avenae
KEGG pathway aaa03010
Organism: Paracidovorax avenae (Prokaryotes > Bacteria > Betaproteobacteria > Paracidovorax)
Derived from the reference map by orthology, which does not show that the pathway is active here.
Class: Genetic Information Processing > Translation

[Genes]
* Acav_1970: ribosomal protein S1 [K02945]
* Acav_1760: ribosomal protein S2 [K02967]
* Acav_0412: ribosomal protein S3 [K02982]
* Acav_0596: ribosomal protein S4 [K02986]
* Acav_0589: ribosomal protein S5 [K02988]
* Acav_1245: 30S ribosomal protein S6 [K02990]
* Acav_0402: ribosomal protein S7 [K02992]
* Acav_0586: ribosomal protein S8 [K02994]
* Acav_3968: ribosomal protein S9 [K02996]
* Acav_0405: 30S ribosomal protein S10 [K02946]
* Acav_0595: 30S ribosomal protein S11 [K02948]
* Acav_0401: ribosomal protein S12 [K02950]
* Acav_0594: 30S ribosomal protein S13 [K02952]
* Acav_0585: ribosomal protein S14 [K02954]
* Acav_1277: ribosomal protein S15 [K02956]
* Acav_3276: ribosomal protein S16 [K02959]
* Acav_0415: 30S ribosomal protein S17 [K02961]
* Acav_1247: 30S ribosomal protein S18 [K02963]
* Acav_0410: ribosomal protein S19 [K02965]
* Acav_1180: 30S ribosomal protein S20 [K02968]
* Acav_3064: 30S ribosomal protein S21 [K02970]
* Acav_4451: ribosomal protein L1 [K02863]
* Acav_0409: ribosomal protein L2 [K02886]
* Acav_0406: 50S ribosomal protein L3 [K02906]
* Acav_0407: ribosomal protein L4/L1e [K02926]
* Acav_0584: ribosomal protein L5 [K02931]
* Acav_0587: ribosomal protein L6 [K02933]
* Acav_4448: ribosomal protein L7/L12 [K02935]
* Acav_1248: ribosomal protein L9 [K02939]
* Acav_4449: 50S ribosomal protein L10 [K02864]
* Acav_4452: ribosomal protein L11 [K02867]
* Acav_3969: ribosomal protein L13 [K02871]
* Acav_0582: ribosomal protein L14 [K02874]
* Acav_0591: ribosomal protein L15 [K02876]
* Acav_0413: ribosomal protein L16 [K02878]
* Acav_0598: ribosomal protein L17 [K02879]
* Acav_0588: ribosomal protein L18 [K02881]
* Acav_3273: ribosomal protein L19 [K02884]
* Acav_2383: ribosomal protein L20 [K02887]
* Acav_3593: 50S ribosomal protein L21 [K02888]
* Acav_0411: ribosomal protein L22 [K02890]
* Acav_0408: Ribosomal protein L25/L23 [K02892]
* Acav_0583: ribosomal protein L24 [K02895]
* Acav_3526: ribosomal 5S rRNA E-loop binding protein Ctc/L25/TL5 [K02897]
* Acav_3592: ribosomal protein L27 [K02899]
* Acav_3293: 50S ribosomal protein L28 [K02902]
* Acav_0414: ribosomal protein L29 [K02904]
* Acav_0590: ribosomal protein L30 [K02907]
* Acav_2568: ribosomal protein L31 [K02909]
* Acav_1195: 50S ribosomal protein L32 [K02911]
* Acav_3294: 50S ribosomal protein L33 [K02913]
* Acav_4788: 50S ribosomal protein L34 [K02914]
* Acav_2382: ribosomal protein L35 [K02916]
* Acav_0593: 50S ribosomal protein L36 [K02919]
* Acav_R0055: 16S ribosomal RNA [K01977]
* Acav_R0065: 16S ribosomal RNA [K01977]
* Acav_R0006: 16S ribosomal RNA [K01977]
* Acav_R0052: 23S ribosomal RNA [K01980]
* Acav_R0062: 23S ribosomal RNA [K01980]
* Acav_R0009: 23S ribosomal RNA [K01980]
* Acav_R0010: 5S ribosomal RNA [K01985]
* Acav_R0061: 5S ribosomal RNA [K01985]
* Acav_R0051: 5S ribosomal RNA [K01985]
